Leigh disease pathway
Rattus rattus, Rat Genome Database Pathway Ontology annotations

A neurometabolic disorder affecting the central nervous system, caused by defects in mitochondrial and/or nuclear genes involved in energy metabolic pathways.

Identifier: PW:0001416
Synonyms: Infantile necrotizing encephalomyelopathy pathway; juvenile subacute necrotizing encephalomyelopathy pathway; Leigh syndrome pathway; subacute necrotizing encephalomyelopathy pathway
Parent terms: is a inborn error of brain metabolic pathway; is a inborn error of pyruvate metabolism pathway
Evidence codes: ISO sequence orthology

Genes annotated directly: ISO from SMPDB (21):
Acyp1, Aldh2, Pc, Me2, Glo1, Acaca, Grhpr, Pdha1, Hagh, Akr1b1, Pklr, Acot12, Pck1, Acat1, Pdhb, Ldhd, Dlat, Mdh1, Acss2, Me1, Dld
